GDP-alpha-D-mannose biosynthesis in Strongyloides papillosus

Class: Nucleotide-sugar biosynthesis. Proteins placed by automatic annotation (unreviewed entries).

Sub-pathway: alpha-D-mannose 1-phosphate from D-fructose 6-phosphate
Step 1 of 2: mannose-6-phosphate isomerase (EC 5.3.1.8). Genes: A0A0N5BXI2, A0A0N5CGX0
  D-mannose 6-phosphate = D-fructose 6-phosphate [RHEA:12356]
Step 2 of 2: phosphomannomutase (EC 5.4.2.8). Genes: A0A0N5BPI6, A0A0N5BXC1
  alpha-D-mannose 1-phosphate = D-mannose 6-phosphate [RHEA:11140]

Not placed at a step:
Other members. Genes: A0A0N5BWC7
